Insulin resistance - Colobus angolensis palliatus (Angola colobus)
KEGG pathway cang04931
Organism: Colobus angolensis palliatus (Angola colobus) (Eukaryotes > Animals > Mammals > Primates)
Genes are placed on KEGG's reference pathway by orthology. The organism may not use every step.
Class: Human Diseases > Endocrine and metabolic disease

[Interactions and regulation (reference wiring, genes placed by orthology)]
  PTPN1/PTPN11/PTPRF inhibits INSR.
  PTPN1/PTPN11/PTPRF inhibits IRS1 by dephosphorylation.
  INSR activates IRS1 by phosphorylation.
  IRS1 activates PIK3CD group (PIK3CD, PIK3CB, PIK3CA, PIK3R2, PIK3R3, PIK3R1).
  PIK3CD group activates PRKCZ.
  RPS6KA2 group (RPS6KA2, RPS6KA3, RPS6KA6, RPS6KA1) activates PPP1CC group (PPP1CC, PPP1CA, PPP1CB, PPP1R3D, PPP1R3B, PPP1R3C, PPP1R3A) by phosphorylation.
  PPP1CC group activates GYS1/GYS2 by dephosphorylation.
  GYS1/GYS2 activates Starch.
  PRKCB inhibits INSR by phosphorylation.
  MTOR activates RPS6KB2/RPS6KB1 by phosphorylation.
  RPS6KB2/RPS6KB1 inhibits IRS1 by phosphorylation.
  GSK3B inhibits GYS1/GYS2 by phosphorylation.
  TRIB3 inhibits AKT1/AKT2/AKT3.
  PRKAA2 group (PRKAA2, PRKAA1, PRKAB1, PRKAB2, PRKAG3, PRKAG1, PRKAG2) inhibits ACACB by phosphorylation.
  Malonyl-CoA inhibits CPT1B.
  N-Acylsphingosine activates PRKCQ/PRKCB/PRKCD and PTPA.
  PRKCQ/PRKCB/PRKCD inhibits IRS1 by phosphorylation.
  PTPA inhibits AKT1/AKT2/AKT3 by dephosphorylation.
  NR1H3/NR1H2 indirectly activates SREBF1.
  SREBF1 induces expression of ACACB.
  PPP1CC group indirectly inhibits PYGM/PYGB/PYGL by dephosphorylation.
  PYGM/PYGB/PYGL indirectly activates D-Glucose.
  D-Fructose acts indirectly on PPARGC1B.
  D-Fructose indirectly activates MLX/MLXIPL/MLXIP.
  PPARGC1B activates SREBF1 and MLX/MLXIPL/MLXIP.
  MLX/MLXIPL/MLXIP induces expression of ACACB.
  D-Glucose acts indirectly on PTPA.
  PTPA activates MLX/MLXIPL/MLXIP by dephosphorylation.
  PPARGC1A activates PPARA.
  PPARA activates TRIB3.
  FOXO1 induces expression of PCK2/PCK1 and G6PC1/G6PC3/G6PC2.
  G6PC1/G6PC3/G6PC2 indirectly activates D-Glucose.
  PCK2/PCK1 indirectly activates D-Glucose.
  Malonyl-CoA inhibits CPT1A.
  Diacylglycerol activates PRKCE and IKBKB.
  PRKCE activates MAPK8/MAPK10/MAPK9.
  PRKCE inhibits INSR by phosphorylation.
  INSR activates IRS2 by phosphorylation.
  IRS1 activates PIK3CD group.
  IRS2 activates PIK3CD group.
  MAPK8/MAPK10/MAPK9 inhibits IRS2 by phosphorylation.
  INSR activates OGT by phosphorylation.
  IRS1 activates PIK3CD group by phosphorylation.
  PIK3CD group activates Phosphatidylinositol-3,4,5-trisphosphate.
  Phosphatidylinositol-3,4,5-trisphosphate activates PDPK1.
  PDPK1 activates AKT1/AKT2/AKT3 by phosphorylation.
  AKT1/AKT2/AKT3 activates NOS3 by phosphorylation.
  AKT1/AKT2/AKT3 inhibits GSK3B and FOXO1 by phosphorylation.
  NOS3 activates Nitric oxide.
  GYS1/GYS2 glycosylates OGT.
  GYS1/GYS2 activates (Gal)3 (GlcNAc)4 (Man)3.
  OGT inhibits IRS1, PIK3CD group, PDPK1 and AKT1/AKT2/AKT3 by glycosylation.
  OGT glycosylates NOS3, GSK3B, NR1H3/NR1H2 and MLX/MLXIPL/MLXIP.
  PTEN inhibits Phosphatidylinositol-3,4,5-trisphosphate by dephosphorylation.
  OGA indirectly inhibits OGT.
  IL6 indirectly activates STAT3.
  STAT3 induces expression of SOCS3.
  SOCS3 indirectly inhibits IRS1.
  Nitric oxide inhibits IRS1.
  TNF activates TNFRSF1A.
  TNFRSF1A indirectly activates MAPK8/MAPK10/MAPK9 and IKBKB.
  IKBKB phosphorylates NFKBIA.
  IKBKB inhibits IRS1 by phosphorylation.
  NFKBIA dissociates from NFKB1/RELA.
  NFKB1/RELA indirectly activates NOS3.
  NFKB1/RELA induces expression of IL6 and TNF.
  NOS3 indirectly activates Nitric oxide.
  MAPK8/MAPK10/MAPK9 inhibits IRS1 by phosphorylation.
  SOCS3 acts indirectly on SREBF1.
  SOCS3 inhibits IRS1 and IRS2.
  SREBF1 indirectly inhibits IRS2.
  IKBKB inhibits IRS2 by phosphorylation.
  OGT glycosylates CRTC2 and FOXO1.
  CRTC2 activates CREB1 group (CREB1, CREB3L4, CREB3L2, CREB3L3, CREB3, CREB3L1, CREB5).
  CREB1 group indirectly activates PPARGC1A.
  PPARGC1A activates OGT.

[Genes]
  PYGM (105512199): glycogen phosphorylase, muscle form isoform X1 [K00688; EC 2.4.1.1]
  PYGB (105519006): glycogen phosphorylase, brain form isoform X1 [K00688; EC 2.4.1.1]
  PYGL (105522382): glycogen phosphorylase, liver form isoform X1 [K00688; EC 2.4.1.1]
  GYS1 (105514878): glycogen [starch] synthase, muscle [K00693; EC 2.4.1.11]
  GYS2 (105521051): glycogen [starch] synthase, liver [K00693; EC 2.4.1.11]
  GFPT1 (105514107): glutamine--fructose-6-phosphate aminotransferase [isomerizing] 1 isoform X1 [K00820; EC 2.6.1.16]
  GFPT2 (105518658): glutamine--fructose-6-phosphate aminotransferase [isomerizing] 2 [K00820; EC 2.6.1.16]
  PIK3CD (105507333): phosphatidylinositol 4,5-bisphosphate 3-kinase catalytic subunit delta isoform [K00922; EC 2.7.1.153]
  PIK3CB (105523405): phosphatidylinositol 4,5-bisphosphate 3-kinase catalytic subunit beta isoform [K00922; EC 2.7.1.153]
  PIK3CA (105523708): phosphatidylinositol 4,5-bisphosphate 3-kinase catalytic subunit alpha isoform [K00922; EC 2.7.1.153]
  G6PC1 (105502979): glucose-6-phosphatase isoform X1 [K01084; EC 3.1.3.9]
  G6PC3 (105510359): glucose-6-phosphatase 3 isoform X1 [K01084; EC 3.1.3.9]
  G6PC2 (105525061): glucose-6-phosphatase 2 isoform X1 [K01084; EC 3.1.3.9]
  PTEN (105509510): phosphatidylinositol 3,4,5-trisphosphate 3-phosphatase and dual-specificity protein phosphatase PTEN [K01110; EC 3.1.3.16, 3.1.3.48, 3.1.3.67]
  PCK2 (105503742): phosphoenolpyruvate carboxykinase [GTP], mitochondrial isoform X1 [K01596; EC 4.1.1.32]
  PCK1 (105507958): phosphoenolpyruvate carboxykinase, cytosolic [GTP] [K01596; EC 4.1.1.32]
  ACACB (105508229): LOW QUALITY PROTEIN: acetyl-CoA carboxylase 2 [K01946; EC 6.4.1.2, 6.3.4.14, 2.1.3.15]
  NFKB1 (105512675): nuclear factor NF-kappa-B p105 subunit [K02580]
  PIK3R2 (105500411): phosphatidylinositol 3-kinase regulatory subunit beta [K02649]
  PIK3R3 (105515019): phosphatidylinositol 3-kinase regulatory subunit gamma isoform X1 [K02649]
  PIK3R1 (105524169): phosphatidylinositol 3-kinase regulatory subunit alpha isoform X1 [K02649]
  GSK3B (105510739): glycogen synthase kinase-3 beta isoform X1 [K03083; EC 2.7.11.26]
  TNF (105513728): tumor necrosis factor [K03156]
  TNFRSF1A (105518659): tumor necrosis factor receptor superfamily member 1A [K03158]
  RPS6KA2 (105506706): ribosomal protein S6 kinase alpha-2 isoform X1 [K04373; EC 2.7.11.1]
  RPS6KA3 (105510419): ribosomal protein S6 kinase alpha-3 isoform X1 [K04373; EC 2.7.11.1]
  RPS6KA6 (105519558): ribosomal protein S6 kinase alpha-6 isoform X1 [K04373; EC 2.7.11.1]
  RPS6KA1 (105521370): ribosomal protein S6 kinase alpha-1 [K04373; EC 2.7.11.1]
  MAPK8 (105517705): mitogen-activated protein kinase 8 [K04440; EC 2.7.11.24]
  MAPK10 (105518701): mitogen-activated protein kinase 10 isoform X1 [K04440; EC 2.7.11.24]
  MAPK9 (105519528): mitogen-activated protein kinase 9 isoform X1 [K04440; EC 2.7.11.24]
  AKT1 (105518411): RAC-alpha serine/threonine-protein kinase isoform X1 [K04456; EC 2.7.11.1]
  AKT2 (105519178): RAC-beta serine/threonine-protein kinase [K04456; EC 2.7.11.1]
  AKT3 (105521497): RAC-gamma serine/threonine-protein kinase isoform X1 [K04456; EC 2.7.11.1]
  INSR (105512899): insulin receptor isoform X1 [K04527; EC 2.7.10.1]
  RPS6KB2 (105512091): ribosomal protein S6 kinase beta-2 [K04688; EC 2.7.11.1]
  RPS6KB1 (105520079): ribosomal protein S6 kinase beta-1 isoform X1 [K04688; EC 2.7.11.1]
  STAT3 (105503009): signal transducer and activator of transcription 3 [K04692]
  SOCS3 (105521309): suppressor of cytokine signaling 3 [K04696]
  NFKBIA (105500419): NF-kappa-B inhibitor alpha [K04734]
  RELA (105512156): transcription factor p65 [K04735]
  IL6 (105513330): interleukin-6 isoform X1 [K05405]
  PTPRF (105514285): receptor-type tyrosine-protein phosphatase F [K05695; EC 3.1.3.48]
  PTPN1 (105502371): tyrosine-protein phosphatase non-receptor type 1 isoform X1 [K05696; EC 3.1.3.48]
  CREB1 (105517357): cyclic AMP-responsive element-binding protein 1 isoform X1 [K05870]
  PRKCD (105515446): protein kinase C delta type [K06068; EC 2.7.11.13]
  CD36 (105501679): platelet glycoprotein 4 isoform X1 [K06259]
  PPP1CC (105507823): serine/threonine-protein phosphatase PP1-gamma catalytic subunit [K06269; EC 3.1.3.16]
  PPP1CA (105512325): LOW QUALITY PROTEIN: serine/threonine-protein phosphatase PP1-alpha catalytic subunit [K06269; EC 3.1.3.16]
  PPP1CB (105521930): serine/threonine-protein phosphatase PP1-beta catalytic subunit [K06269; EC 3.1.3.16]
  PDPK1 (105501470): LOW QUALITY PROTEIN: 3-phosphoinositide-dependent protein kinase 1 [K06276; EC 2.7.11.1]
  IRS2 (105505962): insulin receptor substrate 2 [K07187]
  PPP1R3D (105506425): protein phosphatase 1 regulatory subunit 3A/B/C/D/E [K07189]
  PPP1R3B (105512374): protein phosphatase 1 regulatory subunit 3A/B/C/D/E [K07189]
  PPP1R3C (105515900): protein phosphatase 1 regulatory subunit 3A/B/C/D/E [K07189]
  PPP1R3A (105521672): protein phosphatase 1 regulatory subunit 3A/B/C/D/E [K07189]
  SLC2A4 (105523598): MFS transporter, SP family, solute carrier family 2 (facilitated glucose transporter), member 4 [K07191]
  SREBF1 (105518981): sterol regulatory element-binding protein 1 [K07197]
  PRKAA2 (105511429): 5'-AMP-activated protein kinase catalytic subunit alpha-2 [K07198; EC 2.7.11.31]
  PRKAA1 (105513523): 5'-AMP-activated protein kinase catalytic subunit alpha-1 isoform X1 [K07198; EC 2.7.11.31]
  PRKAB1 (105502311): 5'-AMP-activated protein kinase, regulatory beta subunit [K07199]
  PRKAB2 (105518315): 5'-AMP-activated protein kinase, regulatory beta subunit [K07199]
  PRKAG3 (105504715): 5'-AMP-activated protein kinase, regulatory gamma subunit [K07200]
  PRKAG1 (105507639): 5'-AMP-activated protein kinase, regulatory gamma subunit [K07200]
  PRKAG2 (105511348): 5'-AMP-activated protein kinase, regulatory gamma subunit [K07200]
  FOXO1 (105512518): forkhead box protein O1 [K07201]
  PPARGC1A (105507234): alpha peroxisome proliferator-activated receptor gamma coactivator 1-alpha [K07202]
  MTOR (105507357): serine/threonine-protein kinase mTOR [K07203; EC 2.7.11.1]
  IKBKB (105525125): inhibitor of nuclear factor kappa-B kinase subunit beta isoform X1 [K07209; EC 2.7.11.10]
  PTPN11 (105502317): tyrosine-protein phosphatase non-receptor type 11 [K07293; EC 3.1.3.48]
  PPARA (105506588): peroxisome proliferator-activated receptor alpha [K07294]
  SLC2A1 (105514086): solute carrier family 2, facilitated glucose transporter member 1 [K07299]
  SLC2A2 (105516713): MFS transporter, SP family, solute carrier family 2 (facilitated glucose transporter), member 2 [K07593]
  NR1H2 (105514741): liver X receptor beta [K08535]
  NR1H3 (105527125): liver X receptor alpha [K08536]
  SLC27A1 (105500323): solute carrier family 27 (fatty acid transporter), member 1/4 [K08745; EC 6.2.1.-]
  SLC27A4 (105504051): solute carrier family 27 (fatty acid transporter), member 1/4 [K08745; EC 6.2.1.-]
  SLC27A2 (105502200): very long-chain acyl-CoA synthetase isoform X1 [K08746; EC 6.2.1.-, 6.2.1.3]
  SLC27A5 (105524030): bile acyl-CoA synthetase isoform X1 [K08748; EC 6.2.1.7]
  SLC27A6 (105511885): solute carrier family 27 (fatty acid transporter), member 6 [K08749]
  CPT1A (105512062): carnitine O-palmitoyltransferase 1, liver isoform [K08765; EC 2.3.1.21]
  SLC27A3 (105501982): solute carrier family 27 (fatty acid transporter), member 3 [K08772; EC 6.2.1.-]
  CREB5 (105509398): cyclic AMP-responsive element-binding protein 5 isoform X1 [K09047]
  CREB3L4 (105501991): cyclic AMP-responsive element-binding protein 3-like protein 4 isoform X1 [K09048]
  CREB3L2 (105511389): cyclic AMP-responsive element-binding protein 3-like protein 2 [K09048]
  CREB3L3 (105512935): cyclic AMP-responsive element-binding protein 3-like protein 3 [K09048]
  CREB3 (105517772): cyclic AMP-responsive element-binding protein 3 [K09048]
  CREB3L1 (105527110): cyclic AMP-responsive element-binding protein 3-like protein 1 [K09048]
  MLX (105502997): MAX-like protein X [K09113]
  MLXIPL (105503513): MAX-like protein X [K09113]
  MLXIP (105516327): MAX-like protein X [K09113]
  OGT (105512603): UDP-N-acetylglucosamine--peptide N-acetylglucosaminyltransferase 110 kDa subunit isoform X1 [K09667; EC 2.4.1.255]
  AGT (105505479): angiotensinogen isoform X1 [K09821]
  NOS3 (105511327): nitric oxide synthase, endothelial isoform X1 [K13242; EC 1.14.13.39]
  OGA (105507116): protein O-GlcNAcase isoform X1 [K15719; EC 3.2.1.169, 2.3.1.48]
  IRS1 (105518803): insulin receptor substrate 1 [K16172]
  CRTC2 (105501990): CREB-regulated transcription coactivator 2 [K16333]
  PTPA (105504034): serine/threonine-protein phosphatase 2A activator [K17605]
  TBC1D4 (105504641): TBC1 domain family member 4 [K17902]
  PPARGC1B (105504220): peroxisome proliferator-activated receptor gamma coactivator 1-beta [K17962]
  PRKCE (105507408): protein kinase C epsilon type [K18050; EC 2.7.11.13]
  PRKCQ (105522524): protein kinase C theta type isoform X1 [K18052; EC 2.7.11.13]
  PRKCZ (105503943): protein kinase C zeta type [K18952; EC 2.7.11.13]
  TRIB3 (105524924): tribbles homolog 3 isoform X1 [K19518]
  CPT1B (105511975): carnitine O-palmitoyltransferase 1, muscle isoform [K19523; EC 2.3.1.21]
  PRKCB (105523456): protein kinase C beta type [K19662; EC 2.7.11.13]
